Pathway: Ubiquitin mediated proteolysis - Esox lucius (northern pike)
KEGG pathway els04120
Organism: Esox lucius (northern pike) (Eukaryotes > Animals > Fishes > other Teleostei)
Genes are placed on KEGG's reference pathway by orthology. The organism may not use every step.
Class: Genetic Information Processing > Folding, sorting and degradation

Protein ubiquitination plays an important role in eukaryotic cellular processes. It mainly functions as a signal for 26S proteasome dependent protein degradation. The addition of ubiquitin to proteins being degraded is performed by a reaction cascade consisting of three enzymes, named E1 (ubiquitin activating enzyme), E2 (ubiquitin conjugating enzyme), and E3 (ubiquitin ligase). Each E3 has specificity to its substrate, or proteins to be targeted by ubiquitination. Many E3s are discovered in eukaryotes and they are classified into four types: HECT type, U-box type, single RING-finger type, and multi-subunit RING-finger type. Multi-subunit RING-finger E3s are exemplified by cullin-Rbx E3s and APC/C. They consist of a RING-finger-containing subunit (RBX1 or RBX2) that functions to bind E2s, a scaffold-like cullin molecule, adaptor proteins, and a target recognizing subunit that binds substrates.

Genes
* pias1b (105005843): E3 SUMO-protein ligase PIAS1-like isoform X1 [K04706; EC 2.3.2.-]
* ube2nb (105005930): ubiquitin-conjugating enzyme E2 N [K10580; EC 2.3.2.23]
* syvn1 (105005995): E3 ubiquitin-protein ligase synoviolin [K10601; EC 2.3.2.27]
* ube2j2 (105006208): ubiquitin-conjugating enzyme E2 J2 [K04554; EC 2.3.2.23]
* nedd4l (105006395): E3 ubiquitin-protein ligase NEDD4-like isoform X1 [K13305; EC 2.3.2.26]
* birc2 (105006427): baculoviral IAP repeat-containing protein 2 isoform X1 [K16060]
* 105006500: F-box/WD repeat-containing protein 7 isoform X1 [K10260]
* ppil2 (105006511): RING-type E3 ubiquitin-protein ligase PPIL2 isoform X1 [K10598; EC 5.2.1.8]
* uba1 (105006802): ubiquitin-like modifier-activating enzyme 1 isoform X1 [K03178; EC 6.2.1.45]
* socs1a (105007127): suppressor of cytokine signaling 1 [K04694]
* anapc10 (105007267): anaphase-promoting complex subunit 10 isoform X1 [K03357]
* 105007702: STIP1 homology and U box-containing protein 1 isoform X1 [K09561; EC 2.3.2.27]
* ube2a (105007763): ubiquitin-conjugating enzyme E2A [K10573; EC 2.3.2.23]
* cop1 (105007929): E3 ubiquitin-protein ligase COP1 isoform X1 [K10143; EC 2.3.2.27]
* ube2g2 (105008097): ubiquitin-conjugating enzyme E2 G2 isoform X1 [K04555; EC 2.3.2.23]
* siah1 (105008390): E3 ubiquitin-protein ligase SIAH1 isoform X1 [K04506; EC 2.3.2.27]
* anapc16 (105009056): anaphase-promoting complex subunit 16 [K25229]
* ube2kb (105009164): ubiquitin-conjugating enzyme E2 K [K04649; EC 2.3.2.23]
* 105009400: suppressor of cytokine signaling 1 [K04694]
* uba6 (105009648): ubiquitin-like modifier-activating enzyme 6 [K10699; EC 6.2.1.45]
* smurf1 (105009663): E3 ubiquitin-protein ligase SMURF1 isoform X1 [K04678; EC 2.3.2.26]
* anapc1 (105010333): anaphase-promoting complex subunit 1 isoform X1 [K03348]
* rps27a (105010516): ubiquitin-40S ribosomal protein S27a [K02977]
* 105010549: ubiquitin-conjugating enzyme E2 D [K06689; EC 2.3.2.23]
* 105010654: cullin-5 [K10612]
* cdc23 (105010889): cell division cycle protein 23 homolog isoform X2 [K03355]
* 105010898: ubiquitin-conjugating enzyme E2 D [K06689; EC 2.3.2.23]
* cul5b (105011055): cullin-5 isoform X1 [K10612]
* 105011087: E3 ubiquitin-protein ligase CBL-like [K04707; EC 2.3.2.27]
* trim37 (105011106): E3 ubiquitin-protein ligase TRIM37 isoform X1 [K10608; EC 2.3.2.27]
* 105011174: F-box protein 2 [K10099]
* ube3a (105011338): ubiquitin-protein ligase E3 A [K10587; EC 2.3.2.26]
* cul3b (105011392): cullin-3 isoform X1 [K03869]
* pias4a (105011558): E3 SUMO-protein ligase PIAS4 [K16065; EC 2.3.2.27]
* cdc34a (105011597): ubiquitin-conjugating enzyme E2 R [K02207; EC 2.3.2.23]
* 105011710: cell division cycle 20-like protein 1, cofactor of APC complex [K03364]
* ube4a (105011720): ubiquitin conjugation factor E4 A [K10596; EC 2.3.2.27]
* anapc4 (105011814): anaphase-promoting complex subunit 4 [K03351]
* keap1b (105012141): kelch-like ECH-associated protein 1 [K10456]
* ube2ql1 (105012405): ubiquitin-conjugating enzyme E2Q-like protein 1 [K10582; EC 2.3.2.23]
* cbl (105012434): E3 ubiquitin-protein ligase CBL isoform X1 [K04707; EC 2.3.2.27]
* ube2e1 (105012542): ubiquitin-conjugating enzyme E2 E1 [K20217; EC 2.3.2.23]
* trip12 (105012543): E3 ubiquitin-protein ligase TRIP12 isoform X1 [K10590; EC 2.3.2.26]
* rnf7 (105012598): RING-box protein 2 [K10611]
* sae1 (105012732): SUMO-activating enzyme subunit 1 [K10684; EC 6.2.1.45]
* elob (105012960): elongin-B isoform X1 [K03873]
* socs3a (105013055): suppressor of cytokine signaling 3 [K04696]
* smurf2 (105013159): E3 ubiquitin-protein ligase SMURF2 isoform X1 [K04678; EC 2.3.2.26]
* ube2z (105013263): ubiquitin-conjugating enzyme E2 Z [K10585; EC 2.3.2.23]
* ube2m (105013286): NEDD8-conjugating enzyme Ubc12 [K10579; EC 2.3.2.34]
* ube2ia (105013396): ubiquitin-conjugating enzyme E2 I [K10577]
* huwe1 (105013560): E3 ubiquitin-protein ligase HUWE1 isoform X1 [K10592; EC 2.3.2.26]
* pias1a (105013624): E3 SUMO-protein ligase PIAS1 isoform X3 [K04706; EC 2.3.2.-]
* uba3 (105013730): NEDD8-activating enzyme E1 catalytic subunit isoform X1 [K10686; EC 6.2.1.64]
* birc7 (105013948): baculoviral IAP repeat-containing protein 7 isoform X1 [K16061]
* rhobtb2a (105014033): rho-related BTB domain-containing protein 2 isoform X1 [K07868]
* ercc8 (105014117): DNA excision repair protein ERCC-8 [K10570]
* 105014186: ubiquitin-conjugating enzyme E2 G1 [K10575; EC 2.3.2.23]
* anapc7 (105014187): anaphase-promoting complex subunit 7 [K03354]
* ube2d4 (105014240): ubiquitin-conjugating enzyme E2 D [K06689; EC 2.3.2.23]
* ube3b (105014438): ubiquitin-protein ligase E3B [K10588; EC 2.3.2.26]
* rchy1 (105014503): RING finger and CHY zinc finger domain-containing protein 1 [K10144; EC 2.3.2.27]
* ube2l3b (105014537): ubiquitin-conjugating enzyme E2 L3 [K04552; EC 2.3.2.23]
* 105014760: ubiquitin-conjugating enzyme E2 L3 [K04552; EC 2.3.2.23]
* ube2g1b (105014826): ubiquitin-conjugating enzyme E2 G1 [K10575; EC 2.3.2.23]
* trim32 (105014996): E3 ubiquitin-protein ligase TRIM32 [K10607; EC 2.3.2.27]
* anapc2 (105015042): anaphase-promoting complex subunit 2 [K03349]
* cdc26 (105015133): anaphase-promoting complex subunit CDC26 [K03359]
* ubc (105015226): ubiquitin B/C [K08770]
* 105015542: ubiquitin-conjugating enzyme E2 Q [K10582; EC 2.3.2.23]
* 105015883: ubiquitin-conjugating enzyme E2 D [K06689; EC 2.3.2.23]
* ube2e3 (105016347): ubiquitin-conjugating enzyme E2 E3 [K20217; EC 2.3.2.23]
* nedd4a (105016386): E3 ubiquitin-protein ligase NEDD4 isoform X3 [K10591; EC 2.3.2.26]
* si:rp71-68n21.9 (105016433): kelch-like protein 9/13 [K10447]
* 105016494: ubiquitin-conjugating enzyme E2 A [K10573; EC 2.3.2.23]
* ube2c (105016710): ubiquitin-conjugating enzyme E2 C [K06688; EC 2.3.2.23]
* ube2r2 (105016786): ubiquitin-conjugating enzyme E2 R [K02207; EC 2.3.2.23]
* vhl (105017201): von Hippel-Lindau disease tumor suppressor isoform X1 [K03871]
* mdm2 (105017801): E3 ubiquitin-protein ligase Mdm2 isoform X2 [K06643; EC 2.3.2.27]
* ube2j1 (105017866): ubiquitin-conjugating enzyme E2 J1 [K10578; EC 2.3.2.23]
* 105018371: ubiquitin-conjugating enzyme E2 Q [K10582; EC 2.3.2.23]
* det1 (105018512): DET1 homolog [K10571]
* uba2 (105018520): SUMO-activating enzyme subunit 2 isoform X1 [K10685; EC 6.2.1.45]
* wwp2 (105018552): NEDD4-like E3 ubiquitin-protein ligase WWP2 isoform X1 [K05630; EC 2.3.2.26]
* nhlrc1 (105018766): E3 ubiquitin-protein ligase NHLRC1 [K10602; EC 2.3.2.27]
* mid1 (105018783): midline 1 [K08285; EC 2.3.2.27]
* ube2s (105019014): ubiquitin-conjugating enzyme E2 S [K10583; EC 2.3.2.23]
* cdc20 (105019168): cell division cycle protein 20 homolog [K03363]
* ubr5 (105019204): E3 ubiquitin-protein ligase UBR5 isoform X1 [K10593; EC 2.3.2.26]
* ube3c (105019365): ubiquitin-protein ligase E3C [K10589; EC 2.3.2.26]
* cul2 (105019434): cullin-2 isoform X1 [K03870]
* ube2wb (105019654): ubiquitin-conjugating enzyme E2 W isoform X1 [K10688; EC 2.3.2.23, 2.3.2.25]
* eloc (105019655): transcription elongation factor B polypeptide 1 [K03872]
* 105019708: ubiquitin-protein ligase E3 A [K10587; EC 2.3.2.26]
* keap1a (105019872): kelch-like protein 19 [K10456]
* 105020024: midline 1 [K08285; EC 2.3.2.27]
* cul4a (105020052): cullin-4A [K10609]
* ube2h (105020346): ubiquitin-conjugating enzyme E2 H [K10576; EC 2.3.2.23]
* cdc34b (105020474): ubiquitin-conjugating enzyme E2 R [K02207; EC 2.3.2.23]
* 105020641: cell division cycle 20-like protein 1, cofactor of APC complex [K03364]
* fbxw7 (105020919): F-box/WD repeat-containing protein 7 isoform X3 [K10260]
* herc3 (105021018): probable E3 ubiquitin-protein ligase HERC3 isoform X1 [K10614; EC 2.3.2.26]
* herc1 (105021116): probable E3 ubiquitin-protein ligase HERC1 isoform X10 [K10594; EC 2.3.2.26]
* stub1 (105021261): E3 ubiquitin-protein ligase CHIP [K09561; EC 2.3.2.27]
* ube2ib (105021299): SUMO-conjugating enzyme UBC9 [K10577]
* socs3b (105021322): suppressor of cytokine signaling 3 [K04696]
* anapc11 (105021607): anaphase-promoting complex subunit 11 [K03358]
* ube2o (105021628): (E3-independent) E2 ubiquitin-conjugating enzyme isoform X3 [K10581; EC 2.3.2.24]
* 105021636: E3 ubiquitin-protein ligase SMURF2 isoform X1 [K04678; EC 2.3.2.26]
* map3k1 (105021721): mitogen-activated protein kinase kinase kinase 1 isoform X1 [K04416; EC 2.7.11.25]
* ube2e2 (105021876): ubiquitin-conjugating enzyme E2 E [K20217; EC 2.3.2.23]
* 105021877: ubiquitin-conjugating enzyme E2 E [K20217; EC 2.3.2.23]
* fzr1b (105022022): cell division cycle 20-like protein 1, cofactor of APC complex [K03364]
* cul1b (105022041): cullin-1 [K03347]
* ube2na (105022147): ubiquitin-conjugating enzyme E2 N [K10580; EC 2.3.2.23]
* 105022174: ubiquitin-conjugating enzyme E2 H [K10576; EC 2.3.2.23]
* itchb (105022768): E3 ubiquitin-protein ligase Itchy isoform X1 [K05632; EC 2.3.2.26]
* 105022848: E3 ubiquitin-protein ligase HERC3 [K10614; EC 2.3.2.26]
* prpf19 (105022889): pre-mRNA-processing factor 19 isoform X1 [K10599; EC 2.3.2.27]
* ube4b (105022962): ubiquitin conjugation factor E4 B isoform X2 [K10597; EC 2.3.2.27]
* birc6 (105023260): baculoviral IAP repeat-containing protein 6 isoform X2 [K10586; EC 2.3.2.23]
* fbxo4 (105023335): F-box only protein 4 isoform X1 [K10291]
* ubox5 (105023340): RING finger protein 37 isoform X1 [K10600; EC 2.3.2.27]
* cdc27 (105023365): cell division cycle protein 27 homolog [K03350]
* uba7 (105023702): ubiquitin-activating enzyme E1 [K03178; EC 6.2.1.45]
* anapc15 (105024054): anaphase-promoting complex subunit 15 [K25228]
* anapc13 (105024196): anaphase-promoting complex subunit 13 [K12456]
* cul1a (105024245): cullin 1 [K03347]
* cblc (105024282): E3 ubiquitin-protein ligase CBL-C [K22518; EC 2.3.2.27]
* xiap (105024403): E3 ubiquitin-protein ligase XIAP isoform X1 [K04725; EC 2.3.2.27]
* 105024444: ubiquitin-large subunit ribosomal protein L40e [K02927]
* 105024564: cullin-3 [K03869]
* fbxw8 (105024684): F-box/WD repeat-containing protein 8 isoform X1 [K10264]
* anapc5 (105024853): anaphase-promoting complex subunit 5 [K03352]
* skp2 (105025175): S-phase kinase-associated protein 2 [K03875]
* traf6 (105025313): TNF receptor-associated factor 6 isoform X1 [K03175; EC 2.3.2.27]
* ube2a (105025433): ubiquitin-conjugating enzyme E2 A [K10573; EC 2.3.2.23]
* fbxo2 (105025461): F-box protein 2 [K10099]
* prkn (105025493): E3 ubiquitin-protein ligase parkin isoform X3 [K04556; EC 2.3.2.31]
* cul4b (105025584): cullin-4B isoform X1 [K10609]
* rbx1 (105025789): E3 ubiquitin-protein ligase RBX1 [K03868; EC 2.3.2.32]
* ube2g1a (105025954): ubiquitin-conjugating enzyme E2 G1 [K10575; EC 2.3.2.23]
* ddb1 (105025975): DNA damage-binding protein 1 [K10610]
* ube2ka (105026169): ubiquitin-conjugating enzyme (huntingtin interacting protein 2) [K04649; EC 2.3.2.23]
* fbxw11a (105026178): F-box and WD-40 domain protein 1/11 [K03362]
* 105026211: ubiquitin-large subunit ribosomal protein L40e [K02927]
* ube2f (105026253): NEDD8-conjugating enzyme UBE2F isoform X2 [K10687; EC 2.3.2.34]
* ube2d1b (105026292): ubiquitin-conjugating enzyme E2 D1 [K06689; EC 2.3.2.23]
* rhobtb1 (105026303): Rho-related BTB domain-containing protein 1/2 [K07868]
* skp1 (105026694): S-phase kinase-associated protein 1 [K03094]
* ube2b (105026696): ubiquitin-conjugating enzyme E2 B [K10574; EC 2.3.2.23]
* ube2d2 (105026747): ubiquitin-conjugating enzyme E2 D2 [K06689; EC 2.3.2.23]
* vhll (105027074): von Hippel-Lindau disease tumor supressor [K03871]
* herc2 (105027381): E3 ubiquitin-protein ligase HERC2 isoform X1 [K10595; EC 2.3.2.26]
* klhl13 (105027846): kelch-like protein 9/13 [K10447]
* herc4 (105028635): probable E3 ubiquitin-protein ligase HERC4 isoform X1 [K10615; EC 2.3.2.26]
* cblb (105028781): E3 ubiquitin-protein ligase CBL-B isoform X1 [K22517; EC 2.3.2.27]
* aire (105028808): autoimmune regulator [K10603]
* fbxw11b (105029256): F-box and WD-40 domain protein 1/11 [K03362]
* 105029281: E3 ubiquitin-protein ligase HERC1 [K10594; EC 2.3.2.26]
* 105029658: ubiquitin-conjugating enzyme E2 I [K10577]
* ddb2 (105029687): DNA damage-binding protein 2 isoform X1 [K10140]
* 105029919: ubiquitin-conjugating enzyme E2 D [K06689; EC 2.3.2.23]
* 105029954: pre-mRNA-processing factor 19 [K10599; EC 2.3.2.27]
* 105030139: elongin-B [K03873]
* pias2 (105030225): E3 SUMO-protein ligase PIAS2 [K16063; EC 2.3.2.-]
* fancl (105030345): E3 ubiquitin-protein ligase FANCL isoform X1 [K10606; EC 2.3.2.27]
* 105030528: F-box protein 2 [K10099]
* itcha (105030547): E3 ubiquitin-protein ligase Itchy isoform X1 [K05632; EC 2.3.2.26]
* brca1 (105030602): breast cancer type 1 susceptibility protein isoform X1 [K10605; EC 2.3.2.27]
* ubb (105030977): polyubiquitin-C [K08770]
* rhobtb4 (105031178): Rho-related BTB domain-containing protein 1/2 [K07868]
* cdc16 (105031344): cell division cycle protein 16 homolog isoform X1 [K03353]
* wwp1 (105031534): NEDD4-like E3 ubiquitin-protein ligase WWP1 isoform X1 [K05633; EC 2.3.2.26]
* 106024483: ubiquitin-conjugating enzyme E2 E [K20217; EC 2.3.2.23]

Related pathways
* Proteasome
